Organism: Algoriphagus yeomjeoni. Proteins placed by automatic annotation (unreviewed entries).

Other members. Genes: LV83_01047 (A0A327PP92)

Pathway: UDP-alpha-D-xylose biosynthesis (nucleotide-sugar biosynthesis) in Algoriphagus yeomjeoni.
